L-tryptophan biosynthesis in Fusarium coffeatum

Class: Amino-acid biosynthesis. Proteins placed by automatic annotation (unreviewed entries).

Sub-pathway: L-tryptophan from chorismate
Step 4 of 5: indole-3-glycerol-phosphate synthase (EC 4.1.1.48); phosphoribosylanthranilate isomerase (EC 5.3.1.24); anthranilate synthase (EC 4.1.3.27). Genes: FIESC28_04673 (A0A366RY38)
  1-(2-carboxyphenylamino)-1-deoxy-D-ribulose 5-phosphate + H(+) = (1S,2R)-1-C-(indol-3-yl)glycerol 3-phosphate + CO2 + H2O [RHEA:23476]
  N-(5-phospho-beta-D-ribosyl)anthranilate = 1-(2-carboxyphenylamino)-1-deoxy-D-ribulose 5-phosphate [RHEA:21540]
  chorismate + L-glutamine = anthranilate + pyruvate + L-glutamate + H(+) [RHEA:21732]
Step 5 of 5: tryptophan synthase (EC 4.2.1.20). Genes: FIESC28_09356 (A0A366R2Z7), FIESC28_07301 (A0A366RH05)
  (1S,2R)-1-C-(indol-3-yl)glycerol 3-phosphate + L-serine = D-glyceraldehyde 3-phosphate + L-tryptophan + H2O [RHEA:10532]
